Isopentenyl diphosphate biosynthesis via DXP pathway in Pseudacidovorax intermedius

Class: Isoprenoid biosynthesis. Proteins placed by automatic annotation (unreviewed entries).

Sub-pathway: isopentenyl diphosphate from 1-deoxy-D-xylulose 5-phosphate
Step 1 of 6: 1-deoxy-D-xylulose-5-phosphate reductoisomerase (EC 1.1.1.267). Genes: dxr (NS331_08275, A0A147H052), dxr (DFR41_109160, A0A370FAY6)
  2-C-methyl-D-erythritol 4-phosphate + NADP(+) = 1-deoxy-D-xylulose 5-phosphate + NADPH + H(+) [RHEA:13717]
Step 2 of 6: 2-C-methyl-D-erythritol 4-phosphate cytidylyltransferase (EC 2.7.7.60). Genes: ispD (NS331_04460, A0A147H7P9), ispD (DFR41_11573, A0A370F4R5)
  2-C-methyl-D-erythritol 4-phosphate + CTP + H(+) = 4-CDP-2-C-methyl-D-erythritol + diphosphate [RHEA:13429]
Step 3 of 6: 4-(cytidine 5'-diphospho)-2-C-methyl-D-erythritol kinase (EC 2.7.1.148). Genes: ipk (NS331_03460, A0A147HAF3), ispE (DFR41_11822, A0A370F3S0)
  4-CDP-2-C-methyl-D-erythritol + ATP = 4-CDP-2-C-methyl-D-erythritol 2-phosphate + ADP + H(+) [RHEA:18437]
Step 4 of 6: 2-C-methyl-D-erythritol 2,4-cyclodiphosphate synthase (EC 4.6.1.12). Genes: ispF (NS331_04455, A0A147H7T9), ispF (DFR41_11574, A0A370F725)
  4-CDP-2-C-methyl-D-erythritol 2-phosphate = 2-C-methyl-D-erythritol 2,4-cyclic diphosphate + CMP [RHEA:23864]
Step 5 of 6: (E)-4-hydroxy-3-methylbut-2-enyl-diphosphate synthase (flavodoxin) (EC 1.17.7.3). Genes: ispG (NS331_07020, A0A147H1G2), ispG (DFR41_109108, A0A370FAU1)
  (2E)-4-hydroxy-3-methylbut-2-enyl diphosphate + oxidized [flavodoxin] + H2O + 2 H(+) = 2-C-methyl-D-erythritol 2,4-cyclic diphosphate + reduced [flavodoxin] [RHEA:43604]
Step 6 of 6: 4-hydroxy-3-methylbut-2-enyl diphosphate reductase (EC 1.17.7.4). Genes: ispH (NS331_01575, A0A147HBX7), ispH (DFR41_103385, A0A370FL91)
  dimethylallyl diphosphate + 2 oxidized [2Fe-2S]-[ferredoxin] + H2O = (2E)-4-hydroxy-3-methylbut-2-enyl diphosphate + 2 reduced [2Fe-2S]-[ferredoxin] + 2 H(+) [RHEA:24825]
  isopentenyl diphosphate + 2 oxidized [2Fe-2S]-[ferredoxin] + H2O = (2E)-4-hydroxy-3-methylbut-2-enyl diphosphate + 2 reduced [2Fe-2S]-[ferredoxin] + 2 H(+) [RHEA:24488]
